One subsystem of Lelliottia_amnigena_S30_bc30_testmultiplegenomes (TheMEMOLab/SalmonMicrobialGenomeAtlas_SMGA), a genome-scale metabolic model of Lelliottia amnigena: 12 reactions and 10 genes.
The model file names no subsystems; reactions are grouped by the subsystem or pathway that their identifiers have in BiGG, VMH, KEGG or MetaCyc, so a group may be only a fragment of its pathway.

1. N Succinyl LL 2 6 diaminoheptanedioate amidohydrolase, EC 3.5.1.18
   H2O + N-Succinyl-LL-2,6-diaminoheptanedioate <-> Succinate + LL-2,6-Diaminoheptanedioate  (cytosol)
   Genes: Lelliottia_amnigena_S30_bc30__testmultiplegenomes.RAST.CDS.3494

2. LL 2 6 Diaminoheptanedioate 2 epimerase, EC 5.1.1.7
   LL-2,6-Diaminoheptanedioate <-> 26dap_M  (cytosol)
   Genes: Lelliottia_amnigena_S30_bc30__testmultiplegenomes.RAST.CDS.2329

3. meso 2 6 diaminoheptanedioate carboxy lyase L lysine forming, EC 4.1.1.20
   H+ + 26dap_M -> CO2 + L-Lysine  (cytosol)
   Genes: Lelliottia_amnigena_S30_bc30__testmultiplegenomes.RAST.CDS.3093

4. UDP N acetylmuramoyl L alanyl D glutamate L meso 2 6 diaminoheptanedioate gamma ligase ADP forming, EC 6.3.2.13
   ATP + 26dap_M + UDP-N-acetylmuramoyl-L-alanyl-D-glutamate -> H+ + ADP + Phosphate + UDP-N-acetylmuramoyl-L-alanyl-D-gamma-glutamyl-meso-2,6-diaminopimelate  (cytosol)
   Genes: Lelliottia_amnigena_S30_bc30__testmultiplegenomes.RAST.CDS.1431

5. UDP N acetylmuramoyl L alanyl D glutamyl meso 2 6 diaminoheptanedioate D alanyl D alanine ligaseADP forming, EC 6.3.2.10, 6.3.2.15
   ATP + D-Alanyl-D-alanine + UDP-N-acetylmuramoyl-L-alanyl-D-gamma-glutamyl-meso-2,6-diaminopimelate -> H+ + ADP + Phosphate + UDP-N-acetylmuramoyl-L-alanyl-D-glutamyl-meso-2,6-diaminopimeloyl-D-alanyl-D-alanine  (cytosol)
   Genes: Lelliottia_amnigena_S30_bc30__testmultiplegenomes.RAST.CDS.1430

6. R04336, EC 3.5.99.-
   l2a6o -> H2O + H+ + 2,3,4,5-Tetrahydrodipicolinate  (cytosol)
   Genes: unknown gene

7. 2 3 4 5 Tetrahydrodipicolinate NADP plus oxidoreductase, EC 1.3.1.26
   Nicotinamide adenine dinucleotide phosphate + 2,3,4,5-Tetrahydrodipicolinate <-> H+ + Nicotinamide adenine dinucleotide phosphate - reduced + 2,3-Dihydrodipicolinate  (cytosol)
   Genes: Lelliottia_amnigena_S30_bc30__testmultiplegenomes.RAST.CDS.1476

8. 2 3 4 5 tetrahydrodipicolinate NAD plus 4 oxidoreductase, EC 1.17.1.8
   H2O + Nicotinamide adenine dinucleotide + 2,3,4,5-Tetrahydrodipicolinate <-> H+ + Nicotinamide adenine dinucleotide - reduced + 2,3-Dihydrodipicolinate  (cytosol)
   Genes: Lelliottia_amnigena_S30_bc30__testmultiplegenomes.RAST.CDS.1476

9. 2 3 4 5 tetrahydrodipicolinate NADP plus 4 oxidoreductase
   H2O + Nicotinamide adenine dinucleotide phosphate + 2,3,4,5-Tetrahydrodipicolinate <-> H+ + Nicotinamide adenine dinucleotide phosphate - reduced + 2,3-Dihydrodipicolinate  (cytosol)
   Genes: Lelliottia_amnigena_S30_bc30__testmultiplegenomes.RAST.CDS.1476

10. L aspartate 4 semialdehyde hydro lyase adding pyruvate and cyclizing 2S 4S 4 hydroxy 2 3 4 5 tetrahydrodipicolinate forming, EC 4.3.3.7
   Pyruvate + L-Aspartate 4-semialdehyde <-> H2O + H+ + 2,3-Dihydrodipicolinate  (cytosol)
   Genes: Lelliottia_amnigena_S30_bc30__testmultiplegenomes.RAST.CDS.3486

11. Succinyl CoA 2 3 4 5 tetrahydropyridine 2 6 dicarboxylate N succinyltransferase, EC 2.3.1.117
   H2O + Succinyl-CoA + 2,3,4,5-Tetrahydrodipicolinate -> Coenzyme A + N-Succinyl-2-L-amino-6-oxoheptanedioate  (cytosol)
   Genes: Lelliottia_amnigena_S30_bc30__testmultiplegenomes.RAST.CDS.1350

12. N Succinyl L 2 6 diaminoheptanedioate 2 oxoglutarate amino transferase, EC 2.6.1.17
   2-Oxoglutarate + N-Succinyl-LL-2,6-diaminoheptanedioate <-> L-Glutamate + N-Succinyl-2-L-amino-6-oxoheptanedioate  (cytosol)
   Genes: Lelliottia_amnigena_S30_bc30__testmultiplegenomes.RAST.CDS.2554 or Lelliottia_amnigena_S30_bc30__testmultiplegenomes.RAST.CDS.2555

Genes: Lelliottia_amnigena_S30_bc30__testmultiplegenomes.RAST.CDS.3093, Lelliottia_amnigena_S30_bc30__testmultiplegenomes.RAST.CDS.3494, Lelliottia_amnigena_S30_bc30__testmultiplegenomes.RAST.CDS.2329, Lelliottia_amnigena_S30_bc30__testmultiplegenomes.RAST.CDS.1431, Lelliottia_amnigena_S30_bc30__testmultiplegenomes.RAST.CDS.1476, Lelliottia_amnigena_S30_bc30__testmultiplegenomes.RAST.CDS.1350, Lelliottia_amnigena_S30_bc30__testmultiplegenomes.RAST.CDS.2554, Lelliottia_amnigena_S30_bc30__testmultiplegenomes.RAST.CDS.2555, Lelliottia_amnigena_S30_bc30__testmultiplegenomes.RAST.CDS.1430, Lelliottia_amnigena_S30_bc30__testmultiplegenomes.RAST.CDS.3486

Subsystem: Lysine biosynthesis